L-tryptophan biosynthesis in Microbacterium caowuchunii

Class: Amino-acid biosynthesis. Proteins placed by automatic annotation (unreviewed entries).

Sub-pathway: L-tryptophan from chorismate
Step 2 of 5: anthranilate phosphoribosyltransferase (EC 2.4.2.18). Genes: trpD (F6B40_01500, A0A5N0TNJ7)
  N-(5-phospho-beta-D-ribosyl)anthranilate + diphosphate = 5-phospho-alpha-D-ribose 1-diphosphate + anthranilate [RHEA:11768]
Step 4 of 5: indole-3-glycerol-phosphate synthase (EC 4.1.1.48). Genes: trpC (F6B40_05690, A0A5N0TJ51)
  1-(2-carboxyphenylamino)-1-deoxy-D-ribulose 5-phosphate + H(+) = (1S,2R)-1-C-(indol-3-yl)glycerol 3-phosphate + CO2 + H2O [RHEA:23476]
Step 5 of 5: tryptophan synthase (EC 4.2.1.20). Genes: trpB (F6B40_05685, A0A5N0TJK8), trpA (F6B40_05680, A0A5N0TKT6)
  (1S,2R)-1-C-(indol-3-yl)glycerol 3-phosphate + L-serine = D-glyceraldehyde 3-phosphate + L-tryptophan + H2O [RHEA:10532]
